C5-Branched dibasic acid metabolism - Rubrivivax benzoatilyticus
KEGG pathway rbn00660
Organism: Rubrivivax benzoatilyticus (Prokaryotes > Bacteria > Betaproteobacteria > Rubrivivax)
Genes are placed on KEGG's reference pathway by orthology. The organism may not use every step.
Class: Metabolism > Carbohydrate metabolism

Isoleucine biosynthesis, pyruvate => 2-oxobutanoate (module M00535, partly present)
1) Pyruvate => (R)-2-Methylmalate. Reaction R07399. No gene is listed for this step.
2) (R)-2-Methylmalate <=> 2-Methylmaleate. (R)-2-Methylmalate <=> 2-Methylmaleate + H2O (R03896, EC 4.2.1.35). Catalysed by 3-isopropylmalate/(R)-2-methylmalate dehydratase large subunit: RBXJA2T_03416; 3-isopropylmalate/(R)-2-methylmalate dehydratase small subunit: RBXJA2T_03426.
3) 2-Methylmaleate <=> D-erythro-3-Methylmalate. 2-Methylmaleate + H2O <=> D-erythro-3-Methylmalate (R03898, EC 4.2.1.35). Catalysed by 3-isopropylmalate/(R)-2-methylmalate dehydratase large subunit: RBXJA2T_03416; 3-isopropylmalate/(R)-2-methylmalate dehydratase small subunit: RBXJA2T_03426.
4) D-erythro-3-Methylmalate <=> 2-Oxobutanoate. 2-Oxobutanoate + CO2 + NADH + H+ <=> D-erythro-3-Methylmalate + NAD+ (R00994, EC 1.1.1.85). Catalysed by 3-isopropylmalate dehydrogenase: RBXJA2T_03431.

Further reactions
  Pyruvate => (S)-2-Acetolactate. (S)-2-Acetolactate + CO2 <=> 2 Pyruvate (R00226, EC 2.2.1.6). Catalysed by acetolactate synthase I/II/III large subunit: RBXJA2T_08118, RBXJA2T_19201, RBXJA2T_19641; acetolactate synthase I/III small subunit: ilvH (RBXJA2T_19196).
  Itaconate <=> Itaconyl-CoA. ATP + Itaconate + CoA <=> ADP + Orthophosphate + Itaconyl-CoA (R02404, EC 6.2.1.5). Catalysed by succinyl-CoA synthetase alpha subunit: RBXJA2T_09884, RBXJA2T_13514; succinyl-CoA synthetase beta subunit: sucC (RBXJA2T_09879), sucC (RBXJA2T_13519).

Compounds on the reference map, across all species
Pyruvate; Acetyl-CoA; L-Glutamate; 2-Oxoglutarate; Acetate; Glyoxylate; Propanoyl-CoA; 2-Oxobutanoate; cis-Aconitate; Itaconate; Itaconyl-CoA; 4-Methylene-L-glutamate; (R)-Acetoin; (3S)-Citramalyl-CoA; 4-Methylene-L-glutamine; Mesaconate; 2-Methylmaleate; trans-Aconitate; (R)-2-Methylmalate; (S)-2-Methylmalate; 2-Hydroxyglutarate; Propanoyl phosphate; L-threo-3-Methylaspartate; (S)-2-Acetolactate; L-erythro-3-Methylmalyl-CoA; 2-Methylfumaryl-CoA; L-threo-3-Methylmalate; Methyloxaloacetate; D-threo-3-Methylmalate; D-erythro-3-Methylmalate; Parapyruvate; 4-Hydroxy-4-methylglutamate; 4-Methylene-2-oxoglutarate; 4-Methyl-L-glutamate; 2-Hydroxyparaconate

Related pathways
  Glycolysis / Gluconeogenesis; Citrate cycle (TCA cycle); Alanine, aspartate and glutamate metabolism; Valine, leucine and isoleucine biosynthesis; Pyruvate metabolism; Propanoate metabolism; Nicotinate and nicotinamide metabolism
